Folate biosynthesis in unclassified Prevotellaceae (metagenomic species pangenome msp_0300)
Subsystem of Gut microbiome atlas model msp_0300, a genome-scale metabolic model of unclassified Prevotellaceae (metagenomic species pangenome msp_0300). It holds 10 reactions.
The model file names no subsystems; reactions are grouped by the subsystem or pathway that their identifiers have in BiGG, VMH, KEGG or MetaCyc, so a group may be only a fragment of its pathway.

1. GTP 7,8-8,9-dihydrolase, EC 3.5.4.16
   H2O + GTP → Formamidopyrimidine nucleoside triphosphate  (cytosol)

2. Formamidopyrimidine nucleoside triphosphate 7,8-8,9-dihydrolase, EC 3.5.4.16
   H2O + Formamidopyrimidine nucleoside triphosphate ⇌ Formate + H+ + 2,5-Diaminopyrimidine nucleoside triphosphate  (cytosol)

3. GTP 7,8-8,9-dihydrolase, EC 3.5.4.16, 6.-.-.-
   2,5-Diaminopyrimidine nucleoside triphosphate ⇌ 2,5-Diamino-6-(5'-triphosphoryl-3',4'-trihydroxy-2'-oxopentyl)- amino-4-oxopyrimidine  (cytosol)

4. 2-Amino-4-hydroxy-6-(erythro-1,2,3-trihydroxypropyl), EC 3.5.4.16
   2,5-Diamino-6-(5'-triphosphoryl-3',4'-trihydroxy-2'-oxopentyl)- amino-4-oxopyrimidine → H2O + 7,8-Dihydroneopterin 3'-triphosphate  (cytosol)

5. 2-Amino-4-hydroxy-6-(erythro-1,2,3-trihydroxypropyl), EC 3.1.3.1
   3 H2O + 7,8-Dihydroneopterin 3'-triphosphate → 3 Phosphate + 3 H+ + Dihydroneopterin  (cytosol)

6. Tetrahydrofolate:L-glutamate gamma-ligase (ADP-forming), EC 6.3.2.17
   ATP + L-Glutamate + Tetrahydrofolate → ADP + Phosphate + H+ + THF-L-glutamate  (cytosol)

7. 2-Amino-4-hydroxy-6-hydroxymethyl-7,8-dihydropteridine:4-, EC 2.5.1.15
   ABEE + 6-hydroxymethyl dihydropterin → H2O + Dihydropteroate  (cytosol)

8. 7,8-dihydropteroate:L-glutamate ligase (ADP-forming), EC 6.3.2.12, 6.3.2.17
   ATP + L-Glutamate + Dihydropteroate → ADP + Phosphate + H+ + Dihydrofolate  (cytosol)

9. ATP:2-amino-4-hydroxy-6-hydroxymethyl-7,8-dihydropteridine, EC 2.7.6.3
   ATP + 6-hydroxymethyl dihydropterin → AMP + 2-Amino-4-hydroxy-6-hydroxymethyl-7-8-dihydropteridinediphosphate  (cytosol)

10. 2-Amino-4-hydroxy-6-hydroxymethyl-7,8-dihydropteridine-, EC 2.5.1.15
   ABEE + 2-Amino-4-hydroxy-6-hydroxymethyl-7-8-dihydropteridinediphosphate → PPi + Dihydropteroate  (cytosol)